A KEGG organism pathway
Organism: Bombus vosnesenskii (yellow-faced bumblebee) (Eukaryotes > Animals > Insects > Hymenoptera)
Genes are placed on KEGG's reference pathway by orthology. The organism may not use every step.

Reaction sequence 1
Step 1: D-Fructose 6-phosphate => D-Glucosamine 6-phosphate. L-Glutamine + D-Fructose 6-phosphate <=> L-Glutamate + D-Glucosamine 6-phosphate (R00768, EC 2.6.1.16). Catalysed by glutamine---fructose-6-phosphate transaminase (isomerizing): 117231916.
Step 2: D-Glucosamine 6-phosphate => N-Acetyl-D-glucosamine 6-phosphate. Acetyl-CoA + D-Glucosamine 6-phosphate <=> CoA + N-Acetyl-D-glucosamine 6-phosphate (R02058, EC 2.3.1.4). Catalysed by glucosamine-phosphate N-acetyltransferase: Gnpnat (117232535).
Step 3: N-Acetyl-D-glucosamine 6-phosphate <=> N-Acetyl-alpha-D-glucosamine 1-phosphate (R08193, EC 5.4.2.3). Catalysed by phosphoacetylglucosamine mutase: nst (117239608).
Step 4: N-Acetyl-alpha-D-glucosamine 1-phosphate => UDP-N-acetyl-alpha-D-glucosamine. UTP + N-Acetyl-alpha-D-glucosamine 1-phosphate <=> Diphosphate + UDP-N-acetyl-alpha-D-glucosamine (R00416, EC 2.7.7.23). Catalysed by UDP-N-acetylglucosamine/UDP-N-acetylgalactosamine diphosphorylase: mmy (117231290).

Reaction sequence 2
Step 1: alpha-D-Glucose => alpha-D-Glucose 6-phosphate. ATP + alpha-D-Glucose <=> ADP + alpha-D-Glucose 6-phosphate (R01786, EC 2.7.1.1). Catalysed by hexokinase: Hex-A (117230814), 117233698.
Step 2: alpha-D-Glucose 6-phosphate <=> D-Glucose 1-phosphate. D-Glucose 1-phosphate <=> alpha-D-Glucose 6-phosphate (R00959, EC 5.4.2.2). Catalysed by phosphoglucomutase: Pgm1 (117230652); phosphoglucomutase / phosphopentomutase: Pgm2a (117238741).
Step 3: D-Glucose 1-phosphate <=> UDP-glucose. UTP + D-Glucose 1-phosphate <=> Diphosphate + UDP-glucose (R00289, EC 2.7.7.9). Catalysed by UTP--glucose-1-phosphate uridylyltransferase: UGP (117236522).

Reaction sequence 3
Step 1: D-Mannose => D-Mannose 6-phosphate. ATP + D-Mannose <=> ADP + D-Mannose 6-phosphate (R01326, EC 2.7.1.1). Catalysed by hexokinase: Hex-A, 117233698.
Step 2: D-Mannose 6-phosphate <=> D-Mannose 1-phosphate (R01818, EC 5.4.2.8). Catalysed by phosphomannomutase: Pmm2 (117231391).
Step 3: D-Mannose 1-phosphate <=> GDP-mannose. GTP + D-Mannose 1-phosphate <=> Diphosphate + GDP-mannose (R00885, EC 2.7.7.13). Catalysed by mannose-1-phosphate guanylyltransferase: Gmppb (117231277), Gmppa (117243017).

Reaction sequence 4
Step 1: alpha-D-Galactose => alpha-D-Galactose 1-phosphate. ATP + alpha-D-Galactose <=> ADP + alpha-D-Galactose 1-phosphate (R01092, EC 2.7.1.6). Catalysed by galactokinase: 117233773.
Step 2: alpha-D-Galactose 1-phosphate <=> UDP-alpha-D-galactose. UDP-glucose + alpha-D-Galactose 1-phosphate <=> D-Glucose 1-phosphate + UDP-alpha-D-galactose (R00955, EC 2.7.7.12). Catalysed by UDPglucose--hexose-1-phosphate uridylyltransferase: Galt (117235807).

Reaction sequence 5 (genes listed for only part of it)
Step 1: UDP-glucose => UDP-glucuronate. UDP-glucose + H2O + 2 NAD+ <=> UDP-glucuronate + 2 NADH + 2 H+ (R00286, EC 1.1.1.22). Catalysed by UDPglucose 6-dehydrogenase: sgl (117242007).
Step 2: UDP-glucuronate => UDP-D-xylose. UDP-glucuronate <=> UDP-D-xylose + CO2 (R01384, EC 4.1.1.35). Catalysed by UDP-glucuronate decarboxylase: Uxs (117243562).
Step 3: UDP-D-xylose <=> UDP-L-arabinose. Reaction R01473. No gene is listed for this step.

Further reactions
  N-Acetyl-alpha-D-galactosamine 1-phosphate <=> UDP-N-acetyl-D-galactosamine. UTP + N-Acetyl-alpha-D-galactosamine 1-phosphate <=> Diphosphate + UDP-N-acetyl-D-galactosamine (R10183, EC 2.7.7.83). Catalysed by UDP-N-acetylglucosamine/UDP-N-acetylgalactosamine diphosphorylase: mmy.
  N-Acetyl-D-glucosamine => N-Acetyl-D-glucosamine 6-phosphate. ATP + N-Acetyl-D-glucosamine <=> ADP + N-Acetyl-D-glucosamine 6-phosphate (R01201, EC 2.7.1.59). Catalysed by N-acetylglucosamine kinase: Nagk (117240262).
  D-Fructose 6-phosphate <=> D-Mannose 6-phosphate. D-Mannose 6-phosphate <=> D-Fructose 6-phosphate (R00772, EC 5.3.1.8). Catalysed by mannose-6-phosphate isomerase: Mpi (117233702).
  UDP-glucose <=> UDP-alpha-D-galactose (R00291, EC 5.1.3.2). Catalysed by UDP-glucose 4-epimerase: 117234488, Gale (117238034).
  D-Glucosamine 6-phosphate => D-Fructose 6-phosphate. D-Glucosamine 6-phosphate + H2O <=> D-Fructose 6-phosphate + Ammonia (R00765, EC 3.5.99.6). Catalysed by glucosamine-6-phosphate deaminase: Oscillin (117234284).
  UDP-N-acetyl-alpha-D-glucosamine => Chitin. UDP-N-acetyl-alpha-D-glucosamine + Chitin <=> UDP + Chitin (R02335, EC 2.4.1.16). Catalysed by chitin synthase: kkv (117231286), 117238716.
  Chitin => N-Acetyl-D-glucosamine. Chitin + H2O <=> N-Acetyl-D-glucosamine + Chitin (R01206, EC 3.2.1.14). Catalysed by chitinase: 117232592, 117237211, 117242219, Cht7 (117243000), 117243229, 117243238.
  N-Acetyl-D-glucosamine 6-phosphate => D-Glucosamine 6-phosphate. N-Acetyl-D-glucosamine 6-phosphate + H2O <=> D-Glucosamine 6-phosphate + Acetate (R02059, EC 3.5.1.25). Catalysed by N-acetylglucosamine-6-phosphate deacetylase: 117230189.
  D-Glucosamine => D-Glucosamine 6-phosphate. ATP + D-Glucosamine <=> ADP + D-Glucosamine 6-phosphate (R01961, EC 2.7.1.1). Catalysed by hexokinase: Hex-A, 117233698.
  Chitin => Chitobiose. Chitin + H2O <=> Chitobiose + Chitin (R02334, EC 3.2.1.14). Catalysed by chitinase: 117232592, 117237211, 117242219, Cht7, 117243229, 117243238.
  Chitobiose => N-Acetyl-D-glucosamine. Chitobiose + H2O <=> 2 N-Acetyl-D-glucosamine (R00022, EC 3.2.1.52). Catalysed by hexosaminidase: 117230346, Hexo1 (117238219).
  alpha-D-Glucose 6-phosphate <=> beta-D-Fructose 6-phosphate (R02740, EC 5.3.1.9). Catalysed by glucose-6-phosphate isomerase: Pgi (117234302).
  alpha-D-Glucose 6-phosphate <=> D-Fructose 6-phosphate (R13199, EC 5.3.1.9). Catalysed by glucose-6-phosphate isomerase: Pgi.
  D-Fructose => D-Fructose 6-phosphate. ATP + D-Fructose <=> ADP + D-Fructose 6-phosphate (R00760, EC 2.7.1.1). Catalysed by hexokinase: Hex-A, 117233698.
  N-Acetyl-D-galactosamine => N-Acetyl-alpha-D-galactosamine 1-phosphate. N-Acetyl-D-galactosamine + ATP <=> N-Acetyl-alpha-D-galactosamine 1-phosphate + ADP (R08967, EC 2.7.1.157). Catalysed by N-acetylgalactosamine kinase: Galk (117235041).

The pathway described above: Amino sugar and nucleotide sugar metabolism - Bombus vosnesenskii (yellow-faced bumblebee)
KEGG pathway bvk00520
Class: Metabolism > Glycan biosynthesis and metabolism

Modules complete in this genome
  UDP-Glc biosynthesis, Glc => UDP-Glc (M00549)
  UDP-Gal biosynthesis, Gal => UDP-Gal (M00554)
  UDP-GlcNAc biosynthesis, eukaryotes, Fru-6P => UDP-GlcNAc (M00892)
  UDP-GlcNAc biosynthesis, GlcNAc => UDP-GlcNAc (M01003)
  GDP-Man biosynthesis, Man => GDP-Man (M01015)
  GDP-Man biosynthesis, Fru-6P => GDP-Man (M01000)
